Organism: Gymnopilus dilepis. Proteins placed by automatic annotation (unreviewed entries).

Member: galactokinase (EC 2.7.1.6). Genes: CVT26_014505 (A0A409W398)
  alpha-D-galactose + ATP = alpha-D-galactose 1-phosphate + ADP + H(+) [RHEA:13553]
Member: UDP-glucose--hexose-1-phosphate uridylyltransferase (EC 2.7.7.12). Genes: CVT26_009834 (A0A409VKV0)
  alpha-D-galactose 1-phosphate + UDP-alpha-D-glucose = alpha-D-glucose 1-phosphate + UDP-alpha-D-galactose [RHEA:13989]

Pathway: galactose metabolism (carbohydrate metabolism) in Gymnopilus dilepis.
